Pathway: Amino sugar and nucleotide sugar metabolism - Streptococcus pseudoporcinus
KEGG pathway spsu00520
Organism: Streptococcus pseudoporcinus (Prokaryotes > Bacteria > Bacilli > Streptococcus)
The steps and any description are KEGG's general ones. This genome's genes are matched to them by orthology.
Class: Metabolism > Glycan biosynthesis and metabolism

[UDP-MurNAc biosynthesis, Fru-6P => UDP-MurNAc (module M00995, complete in this genome)]
1) D-Fructose 6-phosphate => D-Glucosamine 6-phosphate. L-Glutamine + D-Fructose 6-phosphate <=> L-Glutamate + D-Glucosamine 6-phosphate (R00768, EC 2.6.1.16). Catalysed by glutamine---fructose-6-phosphate transaminase (isomerizing): glmS (NCTC13786_00306).
2) D-Glucosamine 6-phosphate <=> alpha-D-Glucosamine 1-phosphate. alpha-D-Glucosamine 1-phosphate <=> D-Glucosamine 6-phosphate (R02060, EC 5.4.2.10). Catalysed by phosphoglucosamine mutase: glmM (NCTC13786_00400).
3) alpha-D-Glucosamine 1-phosphate => N-Acetyl-alpha-D-glucosamine 1-phosphate. Acetyl-CoA + alpha-D-Glucosamine 1-phosphate <=> CoA + N-Acetyl-alpha-D-glucosamine 1-phosphate (R05332, EC 2.3.1.157). Catalysed by bifunctional UDP-N-acetylglucosamine pyrophosphorylase / glucosamine-1-phosphate N-acetyltransferase: gcaD (NCTC13786_01775).
4) N-Acetyl-alpha-D-glucosamine 1-phosphate => UDP-N-acetyl-alpha-D-glucosamine. UTP + N-Acetyl-alpha-D-glucosamine 1-phosphate <=> Diphosphate + UDP-N-acetyl-alpha-D-glucosamine (R00416, EC 2.7.7.23). Catalysed by bifunctional UDP-N-acetylglucosamine pyrophosphorylase / glucosamine-1-phosphate N-acetyltransferase: gcaD.
5) UDP-N-acetyl-alpha-D-glucosamine => UDP-N-acetyl-3-(1-carboxyvinyl)-D-glucosamine. Phosphoenolpyruvate + UDP-N-acetyl-alpha-D-glucosamine <=> UDP-N-acetyl-3-(1-carboxyvinyl)-D-glucosamine + Orthophosphate (R00660, EC 2.5.1.7). Catalysed by UDP-N-acetylglucosamine 1-carboxyvinyltransferase: murZ (NCTC13786_00631), murA1 (NCTC13786_01990).
6) UDP-N-acetyl-3-(1-carboxyvinyl)-D-glucosamine => UDP-N-acetylmuramate. UDP-N-acetylmuramate + NAD+ <=> UDP-N-acetyl-3-(1-carboxyvinyl)-D-glucosamine + NADH + H+ (R03191, EC 1.3.1.98). Catalysed by UDP-N-acetylmuramate dehydrogenase: murB (NCTC13786_00152). Alternatively: UDP-N-acetylmuramate + NADP+ <=> UDP-N-acetyl-3-(1-carboxyvinyl)-D-glucosamine + NADPH + H+ (R03192, EC 1.3.1.98). Catalysed by UDP-N-acetylmuramate dehydrogenase: murB.

[UDP-Glc biosynthesis, Glc => UDP-Glc (module M00549, complete in this genome)]
1) alpha-D-Glucose => alpha-D-Glucose 6-phosphate. ATP + alpha-D-Glucose <=> ADP + alpha-D-Glucose 6-phosphate (R01786, EC 2.7.1.2). Catalysed by glucokinase: glkA (NCTC13786_00713).
2) alpha-D-Glucose 6-phosphate <=> D-Glucose 1-phosphate. D-Glucose 1-phosphate <=> alpha-D-Glucose 6-phosphate (R00959, EC 5.4.2.2). Catalysed by phosphoglucomutase: pgcA (NCTC13786_00253).
3) D-Glucose 1-phosphate <=> UDP-glucose. UTP + D-Glucose 1-phosphate <=> Diphosphate + UDP-glucose (R00289, EC 2.7.7.9). Catalysed by UTP--glucose-1-phosphate uridylyltransferase: hasC (NCTC13786_01354).

[UDP-Gal biosynthesis, Gal => UDP-Gal (module M00554, complete in this genome)]
1) alpha-D-Galactose => alpha-D-Galactose 1-phosphate. ATP + alpha-D-Galactose <=> ADP + alpha-D-Galactose 1-phosphate (R01092, EC 2.7.1.6). Catalysed by galactokinase: galK (NCTC13786_00908).
2) alpha-D-Galactose 1-phosphate <=> UDP-alpha-D-galactose. UDP-glucose + alpha-D-Galactose 1-phosphate <=> D-Glucose 1-phosphate + UDP-alpha-D-galactose (R00955, EC 2.7.7.12). Catalysed by UDPglucose--hexose-1-phosphate uridylyltransferase: NCTC13786_00907.

[Further reactions]
  UDP-glucose => UDP-glucuronate. UDP-glucose + H2O + 2 NAD+ <=> UDP-glucuronate + 2 NADH + 2 H+ (R00286, EC 1.1.1.22). Catalysed by UDPglucose 6-dehydrogenase: hasB (NCTC13786_00136), hasB2 (NCTC13786_00335).
  D-Fructose 6-phosphate <=> D-Mannose 6-phosphate. D-Mannose 6-phosphate <=> D-Fructose 6-phosphate (R00772, EC 5.3.1.8). Catalysed by mannose-6-phosphate isomerase: pmi (NCTC13786_01505).
  UDP-glucose <=> UDP-alpha-D-galactose (R00291, EC 5.1.3.2). Catalysed by UDP-glucose 4-epimerase: galE_1 (NCTC13786_00906), galE_2 (NCTC13786_00938).
  D-Glucosamine 6-phosphate => D-Fructose 6-phosphate. D-Glucosamine 6-phosphate + H2O <=> D-Fructose 6-phosphate + Ammonia (R00765, EC 3.5.99.6). Catalysed by glucosamine-6-phosphate deaminase: nagB (NCTC13786_00657).
  N-Acetyl-D-mannosamine 6-phosphate <=> N-Acetyl-D-glucosamine 6-phosphate. N-Acetyl-D-glucosamine 6-phosphate <=> N-Acetyl-D-mannosamine 6-phosphate (R02087, EC 5.1.3.9). Catalysed by N-acylglucosamine-6-phosphate 2-epimerase: nanE (NCTC13786_01396).
  N-Acetyl-D-glucosamine 6-phosphate => D-Glucosamine 6-phosphate. N-Acetyl-D-glucosamine 6-phosphate + H2O <=> D-Glucosamine 6-phosphate + Acetate (R02059, EC 3.5.1.25). Catalysed by N-acetylglucosamine-6-phosphate deacetylase: nagA (NCTC13786_01592).
  Chitobiose => N-Acetyl-D-glucosamine. Chitobiose + H2O <=> 2 N-Acetyl-D-glucosamine (R00022, EC 3.2.1.52). Catalysed by beta-N-acetylhexosaminidase: nag3 (NCTC13786_00621).
  alpha-D-Glucose 6-phosphate <=> beta-D-Fructose 6-phosphate (R02740, EC 5.3.1.9). Catalysed by glucose-6-phosphate isomerase: pgi (NCTC13786_01345).
  alpha-D-Glucose 6-phosphate <=> D-Fructose 6-phosphate (R13199, EC 5.3.1.9). Catalysed by glucose-6-phosphate isomerase: pgi.
  D-Glucose 1-phosphate <=> ADP-glucose. ATP + D-Glucose 1-phosphate <=> Diphosphate + ADP-glucose (R00948, EC 2.7.7.27). Catalysed by glucose-1-phosphate adenylyltransferase: glgC_1 (NCTC13786_01978), glgC_2 (NCTC13786_01979).
  D-Glucose 1-phosphate => dTDP-glucose. dTTP + D-Glucose 1-phosphate <=> Diphosphate + dTDP-glucose (R02328, EC 2.7.7.24). Catalysed by glucose-1-phosphate thymidylyltransferase: rmlA (NCTC13786_00448).
  D-Mannose => D-Mannose 6-phosphate. Protein N(pi)-phospho-L-histidine + D-Mannose <=> Protein histidine + D-Mannose 6-phosphate (R02630, EC 2.7.1.191). Catalysed by mannose PTS system EIIA component: manX_2 (NCTC13786_01955); mannose PTS system EIIAB component: manX_1 (NCTC13786_01556); mannose PTS system EIIC component: manM (NCTC13786_01555), manY (NCTC13786_01953); mannose PTS system EIID component: manD (NCTC13786_01554), manZ (NCTC13786_01954).
  D-Fructose => D-Fructose 6-phosphate. ATP + D-Fructose <=> ADP + D-Fructose 6-phosphate (R00760, EC 2.7.1.4). Catalysed by fructokinase: gmuE (NCTC13786_01504).

[Modules complete in this genome]
  UDP-Glc biosynthesis, Glc => UDP-Glc (M00549)
  UDP-Gal biosynthesis, Gal => UDP-Gal (M00554)
  UDP-GlcNAc biosynthesis, prokaryotes, Fru-6P => UDP-GlcNAc (M00909)
  UDP-MurNAc biosynthesis, Fru-6P => UDP-MurNAc (M00995)
